Organism: Oryza sativa japonica
Source: OryzaCyc PMN 17 (computationally predicted pathway/genome database)

Steps:
1. Glc3Man9(GlcNAc)2-[protein] + H2O => Glc2Man9(GlcNAc)2-[protein] + β-D-glucopyranose (EC 3.2.1.106)
   enzyme: mannosyl-oligosaccharide glucosidase, encoded by Os01g0921200
2. Glc2Man9(GlcNAc)2-[protein] + H2O => GlcMan9(GlcNAc)2-[protein] + α-D-glucopyranose (EC 3.2.1.207)
   enzyme: mannosyl-oligosaccharide alpha-1,3-glucosidase, encoded by Os01g0276800, Os03g0216600, Os01g0752400
3. GlcMan9(GlcNAc)2-[protein] + H2O => Man9GlcNAc2-[protein] (isomer 9A1,2,3B1,2,3) + α-D-glucopyranose (EC 3.2.1.207)
   enzyme: mannosyl-oligosaccharide alpha-1,3-glucosidase, encoded by Os01g0276800, Os03g0216600, Os01g0752400
4. Man9GlcNAc2-[protein] (isomer 9A1,2,3B1,2,3) + H2O => Man8(GlcNAc)2-[protein] (isomer 8A1,2,3B1,3) + β-D-mannopyranose (EC 3.2.1.209)
   enzyme: endoplasmic reticulum Man9GlcNAc2 1,2-alpha-mannosidase, encoded by Os01g0773600, Os02g0741300

Genes (6): Os01g0921200, Os01g0276800, Os03g0216600, Os01g0752400, Os01g0773600, Os02g0741300

The pathway described above is: protein N-glycosylation processing phase (endoplasmic reticulum, yeast)

Identifier: PWY-7918
Pathway class: Protein Glycosylation
Linked pathways: Glc3Man9(GlcNAc)2-[protein] -> protein N-glycosylation initial phase (eukaryotic)
